MapMan bin: Protein homeostasis > ubiquitin-proteasome system > ubiquitin-fold protein conjugation > Cullin-based ubiquitylation complexes > SKP1-CUL1-FBX (SCF) E3 ubiquitin ligase complexes > adaptor protein exchange factor (CAND1)
Species: Elaeis guineensis
Database: MapMan bin assignment (PLAZA 5.0)
Identifier: 19.2.2.8.1.5
Parent bin: Protein homeostasis > ubiquitin-proteasome system > ubiquitin-fold protein conjugation > Cullin-based ubiquitylation complexes > SKP1-CUL1-FBX (SCF) E3 ubiquitin ligase complexes

Genes assigned to this bin (2):
- p5.00_sc00034_p0040
- p5.00_sc00045_p0036
